Peptidyl-diphthamide biosynthesis in Bugula neritina

Class: Protein modification. Proteins placed by automatic annotation (unreviewed entries).

Member: diphthine--ammonia ligase (EC 6.3.1.14). Genes: EB796_016317 (A0A7J7JGL7)
  diphthine-[translation elongation factor 2] + NH4(+) + ATP = diphthamide-[translation elongation factor 2] + AMP + diphosphate + H(+) [RHEA:19753]
Member: 2-(3-amino-3-carboxypropyl)histidine synthase (EC 2.5.1.108). Genes: EB796_001473 (A0A7J7KPZ3)
  L-histidyl-[translation elongation factor 2] + S-adenosyl-L-methionine = 2-[(3S)-amino-3-carboxypropyl]-L-histidyl-[translation elongation factor 2] + S-methyl-5'-thioadenosine + H(+) [RHEA:36783]
Member: diphthine methyl ester synthase (EC 2.1.1.314). Genes: EB796_005999 (A0A7J7KDT0)
  2-[(3S)-amino-3-carboxypropyl]-L-histidyl-[translation elongation factor 2] + 4 S-adenosyl-L-methionine = diphthine methyl ester-[translation elongation factor 2] + 4 S-adenosyl-L-homocysteine + 3 H(+) [RHEA:42652]
Other members. Genes: EB796_011076 (A0A7J7JXJ8)
